# Vitamin B6 metabolism - Paenibacillus spongiae
KEGG pathway pspn00750
Organism: Paenibacillus spongiae (Prokaryotes > Bacteria > Bacilli > Paenibacillus)
Genes are placed on KEGG's reference pathway by orthology. The organism may not use every step.
Class: Metabolism > Metabolism of cofactors and vitamins

Reactions:
* 2-Oxo-3-hydroxy-4-phosphobutanoate <=> O-Phospho-4-hydroxy-L-threonine. O-Phospho-4-hydroxy-L-threonine + 2-Oxoglutarate <=> 2-Oxo-3-hydroxy-4-phosphobutanoate + L-Glutamate (R05085, EC 2.6.1.52). Catalysed by phosphoserine aminotransferase: serC (L1F29_08290).
* D-Ribose 5-phosphate + D-Glyceraldehyde 3-phosphate + L-Glutamine => Pyridoxal phosphate. D-Ribose 5-phosphate + D-Glyceraldehyde 3-phosphate + L-Glutamine <=> Pyridoxal phosphate + L-Glutamate + 3 H2O + Orthophosphate (R10089, EC 4.3.3.6). Catalysed by pyridoxal 5'-phosphate synthase pdxS subunit: pdxS (L1F29_00435); pyridoxal 5'-phosphate synthase pdxT subunit: pdxT (L1F29_00440).
* O-Phospho-4-hydroxy-L-threonine => 4-Hydroxy-L-threonine. O-Phospho-4-hydroxy-L-threonine + H2O <=> 4-Hydroxy-L-threonine + Orthophosphate (R05086, EC 4.2.3.1). Catalysed by threonine synthase: thrC (L1F29_21950).

Modules complete in this genome:
* Pyridoxal phosphate biosynthesis, R5P + glyceraldehyde-3P + glutamine => pyridoxal-P (M00916)
